# Homologous recombination - Streptomyces antimycoticus
KEGG pathway sant03440
Organism: Streptomyces antimycoticus (Prokaryotes > Bacteria > Actinomycetota > Streptomyces)
Derived from the reference map by orthology, which does not show that the pathway is active here.
Only part of this genome's gene assignments is listed here.
Class: Genetic Information Processing > Replication and repair

Genes
- QR300_13085: polyribonucleotide nucleotidyltransferase [K00962; EC 2.7.7.8]
- ruvC (QR300_08725): crossover junction endodeoxyribonuclease RuvC [K01159; EC 3.1.21.10]
- dnaB (QR300_22070): replicative DNA helicase [K02314; EC 5.6.2.3]
- dnaG (QR300_29170): DNA primase [K02316; EC 2.7.7.101]
- polA (QR300_31980): DNA polymerase I [K02335; EC 2.7.7.7]
- dnaE (QR300_31590): DNA polymerase III subunit alpha [K02337; EC 2.7.7.7]
- dnaE (QR300_38460): DNA polymerase III subunit alpha [K02337; EC 2.7.7.7]
- dnaN (QR300_21910): DNA polymerase III subunit beta [K02338; EC 2.7.7.7]
- holA (QR300_28550): DNA polymerase III subunit delta [K02340; EC 2.7.7.7]
- QR300_23215: DNA polymerase III subunit delta' [K02341; EC 2.7.7.7]
- QR300_08795: 3'-5' exonuclease [K02342; EC 2.7.7.7]
- QR300_11880: 3'-5' exonuclease [K02342; EC 2.7.7.7]
- QR300_32700: DEDDh family exonuclease [K02342; EC 2.7.7.7]
- QR300_22905: DNA polymerase III subunit gamma and tau [K02343; EC 2.7.7.7]
- QR300_22050: single-stranded DNA-binding protein [K03111]
- QR300_28025: single-stranded DNA-binding protein [K03111]
- QR300_07025: SMC family ATPase [K03546]
- QR300_07030: exonuclease SbcCD subunit D [K03547]
- ruvA (QR300_08720): Holliday junction branch migration protein RuvA [K03550]
- ruvB (QR300_08715): Holliday junction branch migration DNA helicase RuvB [K03551; EC 5.6.2.4]
- recA (QR300_12920): recombinase RecA [K03553]
- recX (QR300_12915): recombination regulator RecX [K03565]
- QR300_27670: ATP-dependent RecD-like DNA helicase [K03581; EC 3.1.11.5]
- recO (QR300_28775): DNA repair protein RecO [K03584]
- recF (QR300_21900): DNA replication\/repair protein RecF [K03629]
- recN (QR300_33030): DNA repair protein RecN [K03631]
- recQ (QR300_06180): DNA helicase RecQ [K03654; EC 5.6.2.4]
- QR300_12685: RecQ family ATP-dependent DNA helicase [K03654; EC 5.6.2.4]
- recG (QR300_13750): ATP-dependent DNA helicase RecG [K03655; EC 5.6.2.4]
- QR300_15955: ATP-dependent DNA helicase UvrD2 [K03657; EC 5.6.2.4]
- QR300_15975: UvrD-helicase domain-containing protein [K03657; EC 5.6.2.4]
- pcrA (QR300_24720): DNA helicase PcrA [K03657; EC 5.6.2.4]
- QR300_08500: primosomal protein N' [K04066; EC 5.6.2.4]
- recR (QR300_22915): recombination mediator RecR [K06187]
